L-tryptophan biosynthesis in Phaeodactylum tricornutum CCAP 1055/1

Class: Amino-acid biosynthesis. Proteins placed by automatic annotation (unreviewed entries).

Sub-pathway: L-tryptophan from chorismate
Step 4 of 5: indole-3-glycerol-phosphate synthase (EC 4.1.1.48). Genes: PHATRDRAFT_31981 (B7FPW0), PHATRDRAFT_11527 (B7FWK2), PHATRDRAFT_45371 (B7FXG0), PHATRDRAFT_48186 (B7G698)
  1-(2-carboxyphenylamino)-1-deoxy-D-ribulose 5-phosphate + H(+) = (1S,2R)-1-C-(indol-3-yl)glycerol 3-phosphate + CO2 + H2O [RHEA:23476]
Step 5 of 5: tryptophan synthase (EC 4.2.1.20). Genes: PHATRDRAFT_41702 (B7FQI2), TRPB (PHATRDRAFT_52286, B7G4U3)
  (1S,2R)-1-C-(indol-3-yl)glycerol 3-phosphate + L-serine = D-glyceraldehyde 3-phosphate + L-tryptophan + H2O [RHEA:10532]

Not placed at a step:
Other members. Genes: PHATRDRAFT_34747 (B7FWK1)
